Pyridoxal 5'-phosphate biosynthesis in Pseudocercospora fijiensis CIRAD86

Class: Cofactor biosynthesis. Proteins placed by automatic annotation (unreviewed entries).

Member: pyridoxal 5'-phosphate synthase (glutamine hydrolyzing) (EC 4.3.3.6). Genes: MYCFIDRAFT_211557 (M2YWQ9)
  aldehydo-D-ribose 5-phosphate + D-glyceraldehyde 3-phosphate + L-glutamine = pyridoxal 5'-phosphate + L-glutamate + phosphate + 3 H2O + H(+) [RHEA:31507]
